One subsystem of EMBL GEMs Chryseobacterium halperniae LMG 24401, a genome-scale metabolic model of Chryseobacterium halperniae LMG 24401: 21 reactions and 22 genes.
The model file names no subsystems; reactions are grouped by the subsystem or pathway that their identifiers have in BiGG, VMH, KEGG or MetaCyc, so a group may be only a fragment of its pathway.

1. 3-deoxy-D-arabino-heptulosonate 7-phosphate synthetase, EC 2.5.1.54
   D-Erythrose 4-phosphate + H2O + Phosphoenolpyruvate => 2-Dehydro-3-deoxy-D-arabino-heptonate 7-phosphate + Phosphate  (cytosol)
   Genes: WP_034978215.1

2. 3-dehydroquinate synthase, EC 4.2.3.4
   2-Dehydro-3-deoxy-D-arabino-heptonate 7-phosphate => 3-Dehydroquinate + Phosphate  (cytosol)
   Genes: WP_034975300.1 or WP_034976784.1

3. 3-dehydroquinate dehydratase, irreversible, EC 4.2.1.10
   3-Dehydroquinate => 3-Dehydroshikimate + H2O  (cytosol)
   Genes: WP_034972809.1

4. Shikimate dehydrogenase, EC 1.1.1.282
   3-Dehydroshikimate + H+ + NADPH <=> NADP+ + Shikimate  (cytosol)
   Genes: WP_034978505.1

5. Shikimate kinase, EC 2.7.1.71
   ATP + Shikimate => ADP + H+ + Shikimate 5-phosphate  (cytosol)
   Genes: WP_034976784.1

6. 3-phosphoshikimate 1-carboxyvinyltransferase, EC 2.5.1.19
   Phosphoenolpyruvate + Shikimate 5-phosphate <=> 5-O-(1-Carboxyvinyl)-3-phosphoshikimate + Phosphate  (cytosol)
   Genes: WP_034974079.1

7. Chorismate synthase, EC 4.2.3.5
   5-O-(1-Carboxyvinyl)-3-phosphoshikimate => Chorismate + Phosphate  (cytosol)
   Genes: WP_034979845.1

8. Anthranilate synthase, EC 4.1.3.27
   Chorismate + L-Glutamine => Anthranilate + L-Glutamate + H+ + Pyruvate  (cytosol)
   Genes: WP_034973708.1 or WP_034974672.1 or WP_034974673.1 or (WP_034974672.1 and WP_034974673.1)

9. Anthranilate phosphoribosyltransferase, EC 2.4.2.18
   Anthranilate + 5-Phospho-alpha-D-ribose 1-diphosphate => Diphosphate + N-(5-Phospho-D-ribosyl)anthranilate  (cytosol)
   Genes: WP_034974670.1 or WP_034974672.1 or WP_034974673.1

10. Phosphoribosylanthranilate isomerase (irreversible), EC 5.3.1.24
   N-(5-Phospho-D-ribosyl)anthranilate => 1-(2-Carboxyphenylamino)-1-deoxy-D-ribulose 5-phosphate  (cytosol)
   Genes: WP_051879900.1

11. Indole-3-glycerol-phosphate synthase, EC 4.1.1.48
   1-(2-Carboxyphenylamino)-1-deoxy-D-ribulose 5-phosphate + H+ => C'-(3-Indolyl)-glycerol 3-phosphate + CO2 + H2O  (cytosol)
   Genes: WP_034974669.1

12. Tryptophan synthase (indoleglycerol phosphate), EC 4.2.1.20
   C'-(3-Indolyl)-glycerol 3-phosphate + L-Serine => Glyceraldehyde 3-phosphate + H2O + L-Tryptophan  (cytosol)
   Genes: WP_034974666.1 or (WP_034974666.1 and WP_034974667.1)

13. Tryptophanase (L-tryptophan), EC 4.1.99.1
   H2O + L-Tryptophan <=> Indole + Ammonium + Pyruvate  (cytosol)
   Genes: WP_034973483.1

14. Tryptophan synthase (indole), EC 4.2.1.20
   Indole + L-Serine => H2O + L-Tryptophan  (cytosol)
   Genes: WP_034974667.1

15. Tryptophan synthase (indoleglycerol phosphate), EC 4.2.1.20
   C'-(3-Indolyl)-glycerol 3-phosphate => Glyceraldehyde 3-phosphate + Indole  (cytosol)
   Genes: WP_034974666.1

16. Phenylalanine transaminase, EC 2.6.1.9
   2-Oxoglutarate + L-Phenylalanine <=> L-Glutamate + Phenylpyruvate  (cytosol)
   Genes: WP_034973308.1 or WP_034974729.1 or WP_034974753.1 or WP_034975199.1

17. Tyrosine transaminase, EC 2.6.1.1, 2.6.1.5, 2.6.1.57
   2-Oxoglutarate + L-Tyrosine <=> 3-(4-Hydroxyphenyl)pyruvate + L-Glutamate  (cytosol)
   Genes: WP_034973308.1 or WP_034974729.1 or WP_034974753.1

18. Indolepyruvate ferredoxin oxidoreductase (phenylpyvurate)
   CoA + Phenylpyruvate + Ferredoxin (oxidized form 4:2) <=> CO2 + H+ + Phenylacetyl-CoA + Ferredoxin (reduced form 4:2)  (cytosol)

19. Chorismate mutase, EC 5.4.99.5
   Chorismate => Prephenate  (cytosol)
   Genes: WP_034978215.1

20. Prephenate dehydrogenase, EC 1.3.1.12
   NAD+ + Prephenate => 3-(4-Hydroxyphenyl)pyruvate + CO2 + NADH  (cytosol)
   Genes: WP_034977461.1

21. Prephenate dehydratase, EC 4.2.1.91
   H+ + Prephenate => CO2 + H2O + Phenylpyruvate  (cytosol)
   Genes: WP_034975013.1

Subsystem: Tyrosine, Tryptophan, and Phenylalanine Metabolism